Pathway: Novobiocin biosynthesis - Serratia odorifera
KEGG pathway sof00401
Organism: Serratia odorifera (Prokaryotes > Bacteria > Enterobacteria > Serratia)
Projected from a reference pathway through KEGG orthologs, so not all of it need apply to this organism.
Class: Metabolism > Biosynthesis of other secondary metabolites

## Reactions
* L-Tyrosine <=> 3-(4-Hydroxyphenyl)pyruvate. L-Tyrosine + 2-Oxoglutarate <=> 3-(4-Hydroxyphenyl)pyruvate + L-Glutamate (R00734, EC 2.6.1.1, 2.6.1.57, 2.6.1.9). Catalysed by aspartate aminotransferase: ybdL_3 (NCTC11214_05546); aspartate aminotransferase: aspC_3 (NCTC11214_05095); histidinol-phosphate aminotransferase: hisC (NCTC11214_05298); aromatic-amino-acid transaminase: tyrB (NCTC11214_02225).
* Prephenate => 3-(4-Hydroxyphenyl)pyruvate. Prephenate + NAD+ <=> 3-(4-Hydroxyphenyl)pyruvate + CO2 + NADH + H+ (R01728, EC 1.3.1.12). Catalysed by chorismate mutase / prephenate dehydrogenase: tyrA (NCTC11214_00630).
